AGORA2 Scardovia inopinata F0304: Vitamin B6 metabolism
Organism: Scardovia inopinata F0304
5 reactions and 5 genes.

reaction | equation | compartment | EC | gene rule | PMID
4HTHRS: 4-Hydroxy-L-threonine synthase | H2O + O-Phospho-4-hydroxy-L-threonine => 4-Hydroxy-L-threonine + phosphate | cytosol | 4.2.3.1 | g.2728.peg.300 | -
E4PD: Erythrose 4-phosphate dehydrogenase | D-Erythrose 4-phosphate + H2O + NAD+ <=> 4-Phospho-D-erythronate + 2 H+ + NADH | cytosol | 1.2.1.72 | 641146.3.976.peg | -
PYDAMK: Pyridoxamine Kinase | ATP + Pyridoxamine => ADP + H+ + Pyridoxamine 5-phosphate | cytosol | 2.7.1.35 | g.2728.peg.521 or g.2728.peg.572 | -
PYDXK: Pyridoxal Kinase | ATP + Pyridoxal => ADP + H+ + Pyridoxal 5-phosphate | cytosol | 2.7.1.35 | 641146.3.1482_11.peg | -
PYDXNK: Pyridoxine Kinase | ATP + Pyridoxine => ADP + H+ + Pyridoxine 5-phosphate | cytosol | 2.7.1.35 | g.2728.peg.521 or g.2728.peg.572 | -